Organism: Caballeronia terrestris. Proteins placed by automatic annotation (unreviewed entries).

Sub-pathway: isopentenyl diphosphate from 1-deoxy-D-xylulose 5-phosphate
Step 1 of 6: 1-deoxy-D-xylulose-5-phosphate reductoisomerase (EC 1.1.1.267). Genes: dxr (AWB67_04072, A0A158JN51)
  2-C-methyl-D-erythritol 4-phosphate + NADP(+) = 1-deoxy-D-xylulose 5-phosphate + NADPH + H(+) [RHEA:13717]
Step 2 of 6: 2-C-methyl-D-erythritol 4-phosphate cytidylyltransferase (EC 2.7.7.60). Genes: ispD (AWB67_03538, A0A158J9G5)
  2-C-methyl-D-erythritol 4-phosphate + CTP + H(+) = 4-CDP-2-C-methyl-D-erythritol + diphosphate [RHEA:13429]
Step 3 of 6: 4-(cytidine 5'-diphospho)-2-C-methyl-D-erythritol kinase (EC 2.7.1.148). Genes: ispE (AWB67_01749, A0A158HHH8)
  4-CDP-2-C-methyl-D-erythritol + ATP = 4-CDP-2-C-methyl-D-erythritol 2-phosphate + ADP + H(+) [RHEA:18437]
Step 4 of 6: 2-C-methyl-D-erythritol 2,4-cyclodiphosphate synthase (EC 4.6.1.12). Genes: ispF (AWB67_03539, A0A158J939)
  4-CDP-2-C-methyl-D-erythritol 2-phosphate = 2-C-methyl-D-erythritol 2,4-cyclic diphosphate + CMP [RHEA:23864]
Step 5 of 6: (E)-4-hydroxy-3-methylbut-2-enyl-diphosphate synthase (flavodoxin) (EC 1.17.7.3). Genes: ispG (AWB67_02003, A0A158HQT3)
  (2E)-4-hydroxy-3-methylbut-2-enyl diphosphate + oxidized [flavodoxin] + H2O + 2 H(+) = 2-C-methyl-D-erythritol 2,4-cyclic diphosphate + reduced [flavodoxin] [RHEA:43604]
Step 6 of 6: 4-hydroxy-3-methylbut-2-enyl diphosphate reductase (EC 1.17.7.4). Genes: ispH (AWB67_01179, A0A158G6S2), ispH (AWB67_04274, A0A158JV40)
  dimethylallyl diphosphate + 2 oxidized [2Fe-2S]-[ferredoxin] + H2O = (2E)-4-hydroxy-3-methylbut-2-enyl diphosphate + 2 reduced [2Fe-2S]-[ferredoxin] + 2 H(+) [RHEA:24825]
  isopentenyl diphosphate + 2 oxidized [2Fe-2S]-[ferredoxin] + H2O = (2E)-4-hydroxy-3-methylbut-2-enyl diphosphate + 2 reduced [2Fe-2S]-[ferredoxin] + 2 H(+) [RHEA:24488]

Pathway: isopentenyl diphosphate biosynthesis via DXP pathway (isoprenoid biosynthesis) in Caballeronia terrestris.
